Organism: Nocardia donostiensis. Proteins placed by automatic annotation (unreviewed entries).

Sub-pathway: 2-oxobutanoate from L-threonine
Step 1 of 1: threonine ammonia-lyase (EC 4.3.1.19). Genes: B0T46_20365 (A0A1V2TBG5)
  L-threonine = 2-oxobutanoate + NH4(+) [RHEA:22108]

Sub-pathway: L-isoleucine from 2-oxobutanoate
Step 1 of 4: acetolactate synthase (EC 2.2.1.6). Genes: B0T46_05965 (A0A1W0AT34), B0T46_07855 (A0A1W0AX53), B0T46_07860 (A0A1W0AX71), B0T46_22055 (A0A1W0B976)
  2 pyruvate + H(+) = (2S)-2-acetolactate + CO2 [RHEA:25249]
Step 2 of 4: ketol-acid reductoisomerase (NADP(+)) (EC 1.1.1.86); ketol-acid reductoisomerase [NAD(P)(+)] (EC 1.1.1.383). Genes: ilvC (B0T46_07865, A0A1W0BH07)
  (2R)-2,3-dihydroxy-3-methylbutanoate + NADP(+) = (2S)-2-acetolactate + NADPH + H(+) [RHEA:22068]
  (2R,3R)-2,3-dihydroxy-3-methylpentanoate + NADP(+) = (S)-2-ethyl-2-hydroxy-3-oxobutanoate + NADPH + H(+) [RHEA:13493]
Step 3 of 4: dihydroxy-acid dehydratase (EC 4.2.1.9). Genes: ilvD (B0T46_15245, A0A1V2TEN6), ilvD (B0T46_07845, A0A1V2TID0)
  (2R)-2,3-dihydroxy-3-methylbutanoate = 3-methyl-2-oxobutanoate + H2O [RHEA:24809]
  (2R,3R)-2,3-dihydroxy-3-methylpentanoate = (S)-3-methyl-2-oxopentanoate + H2O [RHEA:27694]
Step 4 of 4: branched-chain-amino-acid transaminase (EC 2.6.1.42). Genes: B0T46_24825 (A0A1W0B6D3)
  L-leucine + 2-oxoglutarate = 4-methyl-2-oxopentanoate + L-glutamate [RHEA:18321]
  L-valine + 2-oxoglutarate = 3-methyl-2-oxobutanoate + L-glutamate [RHEA:24813]
  L-isoleucine + 2-oxoglutarate = (S)-3-methyl-2-oxopentanoate + L-glutamate [RHEA:24801]

Pathway: L-isoleucine biosynthesis (amino-acid biosynthesis) in Nocardia donostiensis.
